One subsystem of 2686091.3 (emmamglass/ProbioticsAndWomensHealth), a genome-scale metabolic model of Virgibacillus ihumii: 17 reactions and 28 genes.
The model file names no subsystems; reactions are grouped by the subsystem or pathway that their identifiers have in BiGG, VMH, KEGG or MetaCyc, so a group may be only a fragment of its pathway.
Gene identifiers with a prefix, such as mpri:MP3633_2792, appear to be sequence matches in KEGG and can belong to other species.

- H2O + NAD -> AMP + 2 H+ + Nicotinamide ribonucleotide in the cytosol. NAD diphosphatase (EC 3.6.1.22, 3.6.1.9), encoded by mpri:MP3633_2792 or mpa:MAP_3299c or diz:CT688_04740 or pbt:ING2E5B_0323.
- Nicotinamide ribonucleotide + ATP <-> NAD + PPi in the cytosol. Atp:Nicotinamide-Nucleotide Adenylyltransferase, Nucleus (EC 2.7.7.1, 2.7.7.18), encoded by pacr:FXN63_12350 or lao:AOX59_05720 or mul:MUL_3692 or smf:Smon_0517 or clt:CM240_1495.
- H2O + Nicotinamide ribonucleotide <-> Phosphate + N-Ribosylnicotinamide in the cytosol. Nicotinamide ribonucleotide phosphohydrolase (EC 3.1.3.5), encoded by pxl:BS614_09975 or lao:AOX59_00320 or bana:BARAN1_0251.
- N-Ribosylnicotinamide + H2O -> Nicotinamide + beta-D-Ribofuranose + H+ in the cytosol. N-ribosylnicotinamide ribohydrolase (EC 3.2.2.-, 3.2.2.1), encoded by vil:CFK37_11700 or bhk:B4U37_04505 or sje:AAV35_000745.
- H2O + Nicotinamide <-> NH3 + Niacin in the cytosol. Nicotinamidase (EC 3.5.1.19, 3.5.1.4), encoded by tep:TepRe1_1603 or cex:CSE_06200.
- PPi + Nicotinate ribonucleotide <-> Niacin + PRPP in the cytosol. Nicotinate Phosphoribosyltransferase (EC 2.4.2.11), encoded by vil:CFK37_12630 or aaxa:NCTC10138_01451.
- Nicotinate D-ribonucleoside + Phosphate <-> H+ + Niacin + Ribose 1-phosphate in the cytosol. Nicotinate D-ribonucleoside:orthophosphate ribosyltransferase (EC 2.4.2.1), encoded by vil:CFK37_14550 or vhl:BME96_12250.
- Phosphate + N-Ribosylnicotinamide <-> H+ + Nicotinamide + Ribose 1-phosphate in the cytosol. N-Ribosylnicotinamide:orthophosphate ribosyltransferase (EC 2.4.2.1), encoded by vil:CFK37_14550 or vhl:BME96_12250.
- ATP + N-Ribosylnicotinamide <-> ADP + H+ + Nicotinamide ribonucleotide in the cytosol. ATP:N-ribosylnicotinamide 5'-phosphotransferase (EC 2.7.1.22), encoded by smf:Smon_0517.
- H2O + Nicotinamide ribonucleotide <-> NH3 + Nicotinate ribonucleotide in the cytosol. Nicotinamide-D-ribonucleotide amidohydrolase (EC 3.5.1.42), encoded by lao:AOX59_02680.
- Nicotinate ribonucleotide + ATP -> Deamido-NAD + PPi in the cytosol. Atp:Nicotinamide-Nucleotide Adenylyltransferase, Nucleus (EC 2.7.7.1, 2.7.7.18), encoded by pacr:FXN63_12350 or lao:AOX59_05720 or mul:MUL_3692 or smf:Smon_0517 or clt:CM240_1495.
- H2O + Deamido-NAD <-> AMP + 2 H+ + Nicotinate ribonucleotide in the cytosol. Deamino-NAD+ nucleotidohydrolase (EC 3.6.1.22, 3.6.1.9), encoded by mpri:MP3633_2792 or mpa:MAP_3299c or diz:CT688_04740 or pbt:ING2E5B_0323.
- H2O + Nicotinate ribonucleotide -> Nicotinate D-ribonucleoside + Phosphate in the cytosol. Nicotinate D-ribonucleotide phosphohydrolase (EC 3.1.3.5), encoded by pxl:BS614_09975 or lao:AOX59_00320 or bana:BARAN1_0251.
- ATP + NH3 + Deamido-NAD -> NAD + PPi + AMP + 2 H+ in the cytosol. Nad(+) Synthetase (EC 6.3.1.5, 6.3.5.1), encoded by ble:BleG1_2142 or vil:CFK37_13440.
- ATP + NAD <-> NADP + ADP + H+ in the cytosol. Rxnbwi-19.X (EC 2.7.1.23), encoded by vne:CFK40_08130 or vir:X953_05610.
- 2-Formylglutarate + NADH + H+ <-> (S)-2-(Hydroxymethyl)glutarate + NAD in the cytosol. (S)-2-hydroxymethylglutarate:NAD+ oxidoreductase (EC 1.1.1.291), encoded by tep:TepRe1_0398.
- Iminoaspartate + Glycerone-phosphate -> 2 H2O + Phosphate + H+ + Quinolinate in the cytosol. Quinolinate Synthase (EC 2.5.1.72), encoded by saga:M5M_19155.

Subsystem: Nicotinate and nicotinamide metabolism